UMP biosynthesis via salvage pathway in Mycobacterium engbaekii

Class: Pyrimidine metabolism. Proteins placed by automatic annotation (unreviewed entries).

Sub-pathway: UMP from uracil
Step 1 of 1: uracil phosphoribosyltransferase (EC 2.4.2.9). Genes: upp (AWC02_06605, A0A1X1TXG2)
  UMP + diphosphate = 5-phospho-alpha-D-ribose 1-diphosphate + uracil [RHEA:13017]
